Regulon: Lus10013284.g targets
Species: Linum usitatissimum
Database: PlantRegMap
Method: promoter scan with the factor's binding motif, no further support

Genes with the motif in their promoter (761):
Lus10000041.g, Lus10000183.g, Lus10000223.g, Lus10000286.g, Lus10000444.g, Lus10000445.g, Lus10000595.g, Lus10000655.g, Lus10000659.g, Lus10000661.g, Lus10000692.g, Lus10000704.g, Lus10000822.g, Lus10000856.g, Lus10000920.g, Lus10000993.g, Lus10000994.g, Lus10001008.g, Lus10001043.g, Lus10001061.g, Lus10001184.g, Lus10001295.g, Lus10001393.g, Lus10001406.g, Lus10001556.g,
Lus10001563.g, Lus10001570.g, Lus10001596.g, Lus10001629.g, Lus10001751.g, Lus10001824.g, Lus10001829.g, Lus10001832.g, Lus10001886.g, Lus10001953.g, Lus10002184.g, Lus10002202.g, Lus10002212.g, Lus10002264.g, Lus10002321.g, Lus10002347.g, Lus10002351.g, Lus10002369.g, Lus10002383.g, Lus10002384.g, Lus10002386.g, Lus10002407.g, Lus10002561.g, Lus10002596.g, Lus10002669.g,
Lus10002717.g, Lus10002723.g, Lus10002786.g, Lus10002798.g, Lus10002843.g, Lus10002868.g, Lus10002887.g, Lus10002952.g, Lus10003046.g, Lus10003117.g, Lus10003121.g, Lus10003145.g, Lus10003158.g, Lus10003174.g, Lus10003211.g, Lus10003220.g, Lus10003293.g, Lus10003335.g, Lus10003341.g, Lus10003399.g, Lus10003469.g, Lus10003522.g, Lus10003623.g, Lus10003712.g, Lus10003878.g,
Lus10003887.g, Lus10003952.g, Lus10003995.g, Lus10004008.g, Lus10004038.g, Lus10004067.g, Lus10004069.g, Lus10004090.g, Lus10004117.g, Lus10004198.g, Lus10004199.g, Lus10004233.g, Lus10004234.g, Lus10004238.g, Lus10004284.g, Lus10004396.g, Lus10004440.g, Lus10004531.g, Lus10004621.g, Lus10004866.g, Lus10004968.g, Lus10004981.g, Lus10004988.g, Lus10005093.g, Lus10005110.g,
Lus10005259.g, Lus10005269.g, Lus10005352.g, Lus10005406.g, Lus10005435.g, Lus10005579.g, Lus10005655.g, Lus10005662.g, Lus10005861.g, Lus10005880.g, Lus10005907.g, Lus10005938.g, Lus10006106.g, Lus10006189.g, Lus10006195.g, Lus10006359.g, Lus10006364.g, Lus10006550.g, Lus10006612.g, Lus10006693.g, Lus10006710.g, Lus10006737.g, Lus10006821.g, Lus10006846.g, Lus10006858.g,
Lus10006872.g, Lus10006916.g, Lus10007086.g, Lus10007090.g, Lus10007202.g, Lus10007204.g, Lus10007662.g, Lus10007692.g, Lus10007790.g, Lus10007801.g, Lus10007888.g, Lus10007956.g, Lus10008046.g, Lus10008073.g, Lus10008130.g, Lus10008177.g, Lus10008270.g, Lus10008279.g, Lus10008335.g, Lus10008365.g, Lus10008594.g, Lus10008638.g, Lus10008707.g, Lus10008728.g, Lus10008881.g,
Lus10008892.g, Lus10008912.g, Lus10009090.g, Lus10009104.g, Lus10009121.g, Lus10009122.g, Lus10009152.g, Lus10009172.g, Lus10009231.g, Lus10009424.g, Lus10009528.g, Lus10009577.g, Lus10009723.g, Lus10009798.g, Lus10009973.g, Lus10009993.g, Lus10010061.g, Lus10010206.g, Lus10010297.g, Lus10010316.g, Lus10010322.g, Lus10010509.g, Lus10010560.g, Lus10010565.g, Lus10010626.g,
Lus10010750.g, Lus10010789.g, Lus10010869.g, Lus10010924.g, Lus10010943.g, Lus10010983.g, Lus10010999.g, Lus10011059.g, Lus10011102.g, Lus10011153.g, Lus10011154.g, Lus10011193.g, Lus10011251.g, Lus10011259.g, Lus10011352.g, Lus10011364.g, Lus10011416.g, Lus10011499.g, Lus10011576.g, Lus10011595.g, Lus10011647.g, Lus10011710.g, Lus10011750.g, Lus10011803.g, Lus10011871.g,
Lus10011925.g, Lus10012018.g, Lus10012034.g, Lus10012035.g, Lus10012244.g, Lus10012275.g, Lus10012314.g, Lus10012411.g, Lus10012448.g, Lus10012536.g, Lus10012590.g, Lus10012638.g, Lus10012661.g, Lus10012695.g, Lus10012701.g, Lus10012704.g, Lus10012764.g, Lus10012799.g, Lus10012815.g, Lus10012844.g, Lus10012921.g, Lus10012922.g, Lus10012966.g, Lus10013034.g, Lus10013097.g,
Lus10013200.g, Lus10013257.g, Lus10013266.g, Lus10013267.g, Lus10013272.g, Lus10013337.g, Lus10013403.g, Lus10013409.g, Lus10013461.g, Lus10013462.g, Lus10013489.g, Lus10013558.g, Lus10013711.g, Lus10013915.g, Lus10013920.g, Lus10013923.g, Lus10014004.g, Lus10014020.g, Lus10014061.g, Lus10014135.g, Lus10014155.g, Lus10014183.g, Lus10014208.g, Lus10014253.g, Lus10014267.g,
Lus10014271.g, Lus10014272.g, Lus10014325.g, Lus10014396.g, Lus10014541.g, Lus10014729.g, Lus10014772.g, Lus10014962.g, Lus10014982.g, Lus10014989.g, Lus10015006.g, Lus10015022.g, Lus10015032.g, Lus10015058.g, Lus10015078.g, Lus10015103.g, Lus10015104.g, Lus10015139.g, Lus10015178.g, Lus10015235.g, Lus10015296.g, Lus10015324.g, Lus10015426.g, Lus10015453.g, Lus10015492.g,
Lus10015493.g, Lus10015603.g, Lus10015746.g, Lus10015761.g, Lus10015771.g, Lus10015815.g, Lus10015953.g, Lus10015982.g, Lus10016005.g, Lus10016037.g, Lus10016205.g, Lus10016234.g, Lus10016273.g, Lus10016285.g, Lus10016483.g, Lus10016574.g, Lus10016575.g, Lus10016583.g, Lus10016801.g, Lus10016808.g, Lus10016822.g, Lus10016878.g, Lus10016898.g, Lus10016951.g, Lus10017060.g,
Lus10017067.g, Lus10017118.g, Lus10017201.g, Lus10017207.g, Lus10017274.g, Lus10017275.g, Lus10017317.g, Lus10017425.g, Lus10017458.g, Lus10017789.g, Lus10017790.g, Lus10017828.g, Lus10017861.g, Lus10018067.g, Lus10018142.g, Lus10018157.g, Lus10018216.g, Lus10018335.g, Lus10018372.g, Lus10018421.g, Lus10018427.g, Lus10018432.g, Lus10018469.g, Lus10018481.g, Lus10018537.g,
Lus10018559.g, Lus10018579.g, Lus10018594.g, Lus10018608.g, Lus10018628.g, Lus10018629.g, Lus10018652.g, Lus10018688.g, Lus10018852.g, Lus10018885.g, Lus10018931.g, Lus10019104.g, Lus10019169.g, Lus10019244.g, Lus10019286.g, Lus10019303.g, Lus10019342.g, Lus10019419.g, Lus10019472.g, Lus10019485.g, Lus10019508.g, Lus10019671.g, Lus10019789.g, Lus10019821.g, Lus10019822.g,
Lus10019914.g, Lus10019919.g, Lus10019923.g, Lus10019934.g, Lus10020006.g, Lus10020087.g, Lus10020143.g, Lus10020272.g, Lus10020384.g, Lus10020466.g, Lus10020658.g, Lus10020684.g, Lus10020792.g, Lus10020887.g, Lus10020895.g, Lus10021020.g, Lus10021062.g, Lus10021077.g, Lus10021151.g, Lus10021160.g, Lus10021222.g, Lus10021359.g, Lus10021380.g, Lus10021503.g, Lus10021600.g,
Lus10021649.g, Lus10021698.g, Lus10021731.g, Lus10021820.g, Lus10022085.g, Lus10022137.g, Lus10022154.g, Lus10022242.g, Lus10022323.g, Lus10022324.g, Lus10022363.g, Lus10022398.g, Lus10022496.g, Lus10022514.g, Lus10022527.g, Lus10022533.g, Lus10022602.g, Lus10022631.g, Lus10022638.g, Lus10022644.g, Lus10022706.g, Lus10022730.g, Lus10022764.g, Lus10022767.g, Lus10022829.g,
Lus10023001.g, Lus10023005.g, Lus10023060.g, Lus10023228.g, Lus10023245.g, Lus10023277.g, Lus10023321.g, Lus10023376.g, Lus10023617.g, Lus10023664.g, Lus10023685.g, Lus10023699.g, Lus10023761.g, Lus10023776.g, Lus10023791.g, Lus10023833.g, Lus10023902.g, Lus10023937.g, Lus10023946.g, Lus10023967.g, Lus10024097.g, Lus10024107.g, Lus10024136.g, Lus10024139.g, Lus10024170.g,
Lus10024205.g, Lus10024289.g, Lus10024303.g, Lus10024396.g, Lus10024440.g, Lus10024498.g, Lus10024522.g, Lus10024557.g, Lus10024566.g, Lus10024581.g, Lus10024622.g, Lus10024644.g, Lus10024858.g, Lus10024874.g, Lus10024890.g, Lus10025117.g, Lus10025265.g, Lus10025298.g, Lus10025300.g, Lus10025317.g, Lus10025327.g, Lus10025433.g, Lus10025453.g, Lus10025560.g, Lus10025618.g,
Lus10025676.g, Lus10025680.g, Lus10025798.g, Lus10025931.g, Lus10025968.g, Lus10025973.g, Lus10026035.g, Lus10026138.g, Lus10026178.g, Lus10026205.g, Lus10026243.g, Lus10026247.g, Lus10026302.g, Lus10026403.g, Lus10026413.g, Lus10026414.g, Lus10026467.g, Lus10026484.g, Lus10026489.g, Lus10026493.g, Lus10026504.g, Lus10026505.g, Lus10026507.g, Lus10026694.g, Lus10027161.g,
Lus10027365.g, Lus10027374.g, Lus10027386.g, Lus10027397.g, Lus10027412.g, Lus10027427.g, Lus10027481.g, Lus10027538.g, Lus10027542.g, Lus10027639.g, Lus10027667.g, Lus10027893.g, Lus10027945.g, Lus10027947.g, Lus10027979.g, Lus10027981.g, Lus10027999.g, Lus10028001.g, Lus10028038.g, Lus10028073.g, Lus10028289.g, Lus10028364.g, Lus10028373.g, Lus10028471.g, Lus10028493.g,
Lus10028521.g, Lus10028523.g, Lus10028546.g, Lus10028560.g, Lus10028580.g, Lus10028627.g, Lus10028633.g, Lus10028645.g, Lus10028694.g, Lus10028769.g, Lus10028790.g, Lus10028803.g, Lus10028945.g, Lus10029002.g, Lus10029006.g, Lus10029123.g, Lus10029126.g, Lus10029127.g, Lus10029163.g, Lus10029246.g, Lus10029262.g, Lus10029318.g, Lus10029329.g, Lus10029339.g, Lus10029402.g,
Lus10029403.g, Lus10029448.g, Lus10029606.g, Lus10029657.g, Lus10029678.g, Lus10029692.g, Lus10029707.g, Lus10029717.g, Lus10029805.g, Lus10029863.g, Lus10029957.g, Lus10030012.g, Lus10030024.g, Lus10030188.g, Lus10030289.g, Lus10030303.g, Lus10030334.g, Lus10030374.g, Lus10030394.g, Lus10030464.g, Lus10030465.g, Lus10030492.g, Lus10030498.g, Lus10030587.g, Lus10030631.g,
Lus10030700.g, Lus10030717.g, Lus10030795.g, Lus10031121.g, Lus10031236.g, Lus10031308.g, Lus10031309.g, Lus10031311.g, Lus10031371.g, Lus10031387.g, Lus10031493.g, Lus10031500.g, Lus10031506.g, Lus10031539.g, Lus10031667.g, Lus10031685.g, Lus10031686.g, Lus10031700.g, Lus10031726.g, Lus10031809.g, Lus10031870.g, Lus10031873.g, Lus10031876.g, Lus10031877.g, Lus10031879.g,
Lus10032024.g, Lus10032060.g, Lus10032061.g, Lus10032077.g, Lus10032125.g, Lus10032145.g, Lus10032198.g, Lus10032237.g, Lus10032282.g, Lus10032309.g, Lus10032341.g, Lus10032481.g, Lus10032557.g, Lus10032665.g, Lus10032754.g, Lus10032950.g, Lus10032951.g, Lus10032971.g, Lus10033022.g, Lus10033050.g, Lus10033073.g, Lus10033134.g, Lus10033181.g, Lus10033238.g, Lus10033245.g,
Lus10033408.g, Lus10033422.g, Lus10033482.g, Lus10033558.g, Lus10033904.g, Lus10033965.g, Lus10033979.g, Lus10034057.g, Lus10034081.g, Lus10034100.g, Lus10034180.g, Lus10034248.g, Lus10034315.g, Lus10034322.g, Lus10034347.g, Lus10034520.g, Lus10034536.g, Lus10034687.g, Lus10034885.g, Lus10034886.g, Lus10034948.g, Lus10035006.g, Lus10035042.g, Lus10035076.g, Lus10035226.g,
Lus10035227.g, Lus10035313.g, Lus10035446.g, Lus10035447.g, Lus10035578.g, Lus10035586.g, Lus10035725.g, Lus10035835.g, Lus10035851.g, Lus10036087.g, Lus10036112.g, Lus10036204.g, Lus10036263.g, Lus10036362.g, Lus10036366.g, Lus10036418.g, Lus10036544.g, Lus10036618.g, Lus10036633.g, Lus10036634.g, Lus10036636.g, Lus10036692.g, Lus10036746.g, Lus10036918.g, Lus10036966.g,
Lus10037034.g, Lus10037066.g, Lus10037181.g, Lus10037434.g, Lus10037459.g, Lus10037612.g, Lus10037661.g, Lus10037698.g, Lus10037733.g, Lus10037762.g, Lus10037781.g, Lus10037844.g, Lus10037998.g, Lus10038017.g, Lus10038082.g, Lus10038343.g, Lus10038490.g, Lus10038528.g, Lus10038740.g, Lus10038862.g, Lus10038866.g, Lus10038869.g, Lus10038885.g, Lus10039152.g, Lus10039156.g,
Lus10039231.g, Lus10039272.g, Lus10039295.g, Lus10039332.g, Lus10039338.g, Lus10039356.g, Lus10039364.g, Lus10039473.g, Lus10039567.g, Lus10039585.g, Lus10039677.g, Lus10039683.g, Lus10039755.g, Lus10039787.g, Lus10039790.g, Lus10039816.g, Lus10039829.g, Lus10039865.g, Lus10039901.g, Lus10039965.g, Lus10039973.g, Lus10040062.g, Lus10040122.g, Lus10040123.g, Lus10040198.g,
Lus10040228.g, Lus10040357.g, Lus10040396.g, Lus10040460.g, Lus10040464.g, Lus10040515.g, Lus10040528.g, Lus10040624.g, Lus10040689.g, Lus10040736.g, Lus10040858.g, Lus10040898.g, Lus10040955.g, Lus10040967.g, Lus10041384.g, Lus10041395.g, Lus10041411.g, Lus10041449.g, Lus10041457.g, Lus10041593.g, Lus10041605.g, Lus10041613.g, Lus10041622.g, Lus10041674.g, Lus10041702.g,
Lus10041707.g, Lus10041741.g, Lus10041748.g, Lus10041750.g, Lus10041827.g, Lus10041913.g, Lus10041932.g, Lus10041937.g, Lus10042061.g, Lus10042075.g, Lus10042109.g, Lus10042111.g, Lus10042112.g, Lus10042144.g, Lus10042247.g, Lus10042314.g, Lus10042355.g, Lus10042386.g, Lus10042423.g, Lus10042427.g, Lus10042461.g, Lus10042487.g, Lus10042599.g, Lus10042615.g, Lus10042658.g,
Lus10042698.g, Lus10042731.g, Lus10042745.g, Lus10042910.g, Lus10042918.g, Lus10043058.g, Lus10043059.g, Lus10043222.g, Lus10043369.g, Lus10043378.g, Lus10043383.g
